Lysine biosynthesis in Francisella salimarina
Subsystem of 2599927.4 (emmamglass/ProbioticsAndWomensHealth), a genome-scale metabolic model of Francisella salimarina. It holds 10 reactions and 13 genes.
The model file names no subsystems; reactions are grouped by the subsystem or pathway that their identifiers have in BiGG, VMH, KEGG or MetaCyc, so a group may be only a fragment of its pathway.
The model names genes by KEGG entries, such as fmi:F0R74_08115. These are probably homologs, not this organism's own genes.

- tetrahydrodipicolinate + NAD <=> Dihydrodipicolinate + NADH + H+ in the cytosol. (S)-2,3,4,5-tetrahydropyridine-2,6-dicarboxylate:NAD(P)+ oxidoreductase (EC 1.3.1.26), encoded by fmi:F0R74_08115.
- NADP + tetrahydrodipicolinate <=> NADPH + H+ + Dihydrodipicolinate in the cytosol. (S)-2,3,4,5-tetrahydropyridine-2,6-dicarboxylate:NAD(P)+ oxidoreductase (EC 1.3.1.26), encoded by fmi:F0R74_08115.
- H2O + Succinyl-CoA + tetrahydrodipicolinate <=> N-Succinyl-L-2-amino-6-oxopimelate + CoA in the cytosol. Succinyl-Coa:2,3,4,5-Tetrahydropyridine-2,6-Dicarboxylate N-Succinyltransferase (EC 2.3.1.117), encoded by roc:HF520_15045 or frt:F7308_1873.
- N-Succinyl-L-2,6-diaminopimelate + 2-Oxoglutarate <=> L-Glutamate + N-Succinyl-L-2-amino-6-oxopimelate in the cytosol. N-Succinyl-L-2,6-Diaminoheptanedioate:2-Oxoglutarate Amino-Transferase (EC 2.6.1.17), no gene assigned.
- Saccharopine + H2O + NAD <=> NADH + 2-Oxoglutarate + L-Lysine + H+ in the cytosol. N6-(L-1,3-Dicarboxypropyl)-L-Lysine:Nad+ Oxidoreductase (L-Lysine-Forming) (EC 1.5.1.7), encoded by bxe:Bxe_A1992.
- N-Succinyl-L-2,6-diaminopimelate + H2O <=> Succinate + LL-2,6-Diaminopimelate in the cytosol. N-Succinyl-LL-2,6-diaminoheptanedioate amidohydrolase (EC 3.5.1.18), no gene assigned.
- LL-2,6-Diaminopimelate <=> meso-2,6-Diaminopimelate in the cytosol. LL-2,6-Diaminoheptanedioate 2-epimerase (EC 5.1.1.7), no gene assigned.
- meso-2,6-Diaminopimelate + H+ => L-Lysine + CO2 in the cytosol. DAP-decarboxylase (EC 4.1.1.20), encoded by fmi:F0R74_06560 or frt:F7308_1872 or caer:CSV91_01285.
- ATP + meso-2,6-Diaminopimelate + UDP-N-acetylmuramoyl-L-alanyl-D-glutamate => UDP-N-acetylmuramoyl-L-alanyl-D-gamma-glutamyl-meso-2-6-diaminopimelate + ADP + Phosphate + H+ in the cytosol. Udp-N-Acetylmuramoyl-L-Alanyl-D-Glutamate:(L)-Meso-2,6-Diaminoheptanedioate Gamma-Ligase (Adp-Forming) (EC 6.3.2.13), encoded by mrm:A7982_03229 or frt:F7308_1814 or bpum:BW16_07910.
- ATP + Ala-Ala + UDP-N-acetylmuramoyl-L-alanyl-D-gamma-glutamyl-meso-2-6-diaminopimelate <=> ADP + Phosphate + H+ + UDP-N-acetylmuramoyl-L-alanyl-D-glutamyl-6-carboxy-L-lysyl-D-alanyl- D-alanine in the cytosol. UDP-N-acetylmuramoyl-L-alanyl-D-glutamyl-meso-2,6-diaminopimeloyl-D-alanyl-D-alanine synthetase (EC 6.3.2.10, 6.3.2.15), encoded by fpm:LA56_2 or halk:CUU95_12670 or net:Neut_0908.